MapMan bin: Cytoskeleton organisation > microtubular network > microtubule Tubulin heterodimer formation > Augmin gamma-Tubulin Ring Complex recruiting complex
Species: Physcomitrium patens
Database: MapMan bin assignment (PLAZA 5.0)
Identifier: 20.1.2.2
Parent bin: Cytoskeleton organisation > microtubular network > microtubule Tubulin heterodimer formation
Child terms with annotated genes: Cytoskeleton organisation > microtubular network > microtubule Tubulin heterodimer formation > Augmin gamma-Tubulin Ring Complex recruiting complex > component AUG1 (1); Cytoskeleton organisation > microtubular network > microtubule Tubulin heterodimer formation > Augmin gamma-Tubulin Ring Complex recruiting complex > accessory component GIP1 (2); Cytoskeleton organisation > microtubular network > microtubule Tubulin heterodimer formation > Augmin gamma-Tubulin Ring Complex recruiting complex > component AUG2 (1); Cytoskeleton organisation > microtubular network > microtubule Tubulin heterodimer formation > Augmin gamma-Tubulin Ring Complex recruiting complex > component AUG3 (1); Cytoskeleton organisation > microtubular network > microtubule Tubulin heterodimer formation > Augmin gamma-Tubulin Ring Complex recruiting complex > component AUG4 (1); Cytoskeleton organisation > microtubular network > microtubule Tubulin heterodimer formation > Augmin gamma-Tubulin Ring Complex recruiting complex > component AUG5 (4); Cytoskeleton organisation > microtubular network > microtubule Tubulin heterodimer formation > Augmin gamma-Tubulin Ring Complex recruiting complex > component AUG6 (4); Cytoskeleton organisation > microtubular network > microtubule Tubulin heterodimer formation > Augmin gamma-Tubulin Ring Complex recruiting complex > component AUG7 (1)

Cytoskeleton organisation > microtubular network > microtubule Tubulin heterodimer formation > Augmin gamma-Tubulin Ring Complex recruiting complex > component AUG1 (1):
- LOC112287021 (AUGMIN subunit 1)

Cytoskeleton organisation > microtubular network > microtubule Tubulin heterodimer formation > Augmin gamma-Tubulin Ring Complex recruiting complex > accessory component GIP1 (2):
LOC141046009, LOC112290656

Cytoskeleton organisation > microtubular network > microtubule Tubulin heterodimer formation > Augmin gamma-Tubulin Ring Complex recruiting complex > component AUG2 (1):
LOC112284073

Cytoskeleton organisation > microtubular network > microtubule Tubulin heterodimer formation > Augmin gamma-Tubulin Ring Complex recruiting complex > component AUG3 (1):
- LOC112272928 (AUGMIN subunit 3)

Cytoskeleton organisation > microtubular network > microtubule Tubulin heterodimer formation > Augmin gamma-Tubulin Ring Complex recruiting complex > component AUG4 (1):
LOC112294011

Cytoskeleton organisation > microtubular network > microtubule Tubulin heterodimer formation > Augmin gamma-Tubulin Ring Complex recruiting complex > component AUG5 (4):
LOC112287628, LOC112292385, Pp3c9_9760, Pp3c9_9870

Cytoskeleton organisation > microtubular network > microtubule Tubulin heterodimer formation > Augmin gamma-Tubulin Ring Complex recruiting complex > component AUG6 (4):
- LOC112280625 (AUGMIN subunit 6)
- LOC112280999 (AUGMIN subunit 6)
- Pp3c13_14720
- Pp3c13_14730

Cytoskeleton organisation > microtubular network > microtubule Tubulin heterodimer formation > Augmin gamma-Tubulin Ring Complex recruiting complex > component AUG7 (1):
- LOC112273910 (AUGMIN subunit 7)
